Pathway: Glycerolipid metabolism - Mucilaginibacter ginsenosidivorax
KEGG pathway mgk00561
Organism: Mucilaginibacter ginsenosidivorax (Prokaryotes > Bacteria > Bacteroidota > Mucilaginibacter)
Genes are placed on KEGG's reference pathway by orthology. The organism may not use every step.
Class: Metabolism > Lipid metabolism

Reactions
- 1-Acyl-sn-glycerol 3-phosphate => Phosphatidate. Phosphatidate + CoA <=> 1-Acyl-sn-glycerol 3-phosphate + Acyl-CoA (R02241, EC 2.3.1.51). Catalysed by 1-acyl-sn-glycerol-3-phosphate acyltransferase: FSB76_03015, FSB76_08115.
- Glycerol => sn-Glycerol 3-phosphate. ATP + Glycerol <=> ADP + sn-Glycerol 3-phosphate (R00847, EC 2.7.1.30). Catalysed by glycerol kinase: glpK (FSB76_07730).
- Acyl phosphate + sn-Glycerol 3-phosphate => 1-Acyl-sn-glycerol 3-phosphate. Acyl phosphate + sn-Glycerol 3-phosphate <=> 1-Acyl-sn-glycerol 3-phosphate + Orthophosphate (R12241, EC 2.3.1.275). Catalysed by acyl phosphate:glycerol-3-phosphate acyltransferase: plsY (FSB76_06320).
- 1,2-Diacyl-sn-glycerol => Phosphatidate. ATP + 1,2-Diacyl-sn-glycerol <=> ADP + Phosphatidate (R02240, EC 2.7.1.107). Catalysed by diacylglycerol kinase (ATP): FSB76_21610.
- Digalactosyl-diacylglycerol => 1,2-Diacyl-3-beta-D-galactosyl-sn-glycerol. Digalactosyl-diacylglycerol + H2O <=> 1,2-Diacyl-3-beta-D-galactosyl-sn-glycerol + D-Galactose (R04470, EC 3.2.1.22). Catalysed by alpha-galactosidase: FSB76_04235, FSB76_17965, FSB76_21760, FSB76_26765, FSB76_28250, FSB76_28255.
- 1,2-Diacyl-sn-glycerol => 1,2-Diacyl-3-alpha-D-glucosyl-sn-glycerol. UDP-glucose + 1,2-Diacyl-sn-glycerol <=> UDP + 1,2-Diacyl-3-alpha-D-glucosyl-sn-glycerol (R10850, EC 2.4.1.337). Catalysed by 1,2-diacylglycerol 3-alpha-glucosyltransferase: FSB76_30375.
- D-Glycerate => 2-Phospho-D-glycerate. D-Glycerate + ATP <=> 2-Phospho-D-glycerate + ADP (R08572, EC 2.7.1.165). Catalysed by glycerate 2-kinase: FSB76_29910.
- Glycerol <=> D-Glyceraldehyde. Glycerol + NADP+ <=> D-Glyceraldehyde + NADPH + H+ (R01041, EC 1.1.1.2). Catalysed by alcohol dehydrogenase (NADP+): FSB76_14640, FSB76_20595.
- Acyl-[acyl-carrier protein] => Acyl phosphate. Acyl-[acyl-carrier protein] + Orthophosphate <=> Acyl phosphate + Acyl-carrier protein (R12240, EC 2.3.1.274). Catalysed by phosphate acyltransferase: plsX (FSB76_17070).
